Organism: Roseovarius pacificus. Proteins placed by automatic annotation (unreviewed entries).

Sub-pathway: biotin from 7,8-diaminononanoate
Step 2 of 2: biotin synthase (EC 2.8.1.6). Genes: bioB (SAMN05444398_10284, A0A1M6ZWU0)
  (4R,5S)-dethiobiotin + (sulfur carrier)-SH + 2 reduced [2Fe-2S]-[ferredoxin] + 2 S-adenosyl-L-methionine = (sulfur carrier)-H + biotin + 2 5'-deoxyadenosine + 2 L-methionine + 2 oxidized [2Fe-2S]-[ferredoxin] [RHEA:22060]

Pathway: biotin biosynthesis (cofactor biosynthesis) in Roseovarius pacificus.
